# Peptidoglycan biosynthesis - Kribbella flavida
KEGG pathway kfl00550
Organism: Kribbella flavida (Prokaryotes > Bacteria > Actinomycetota > Kribbella)
The steps and any description are KEGG's general ones. This genome's genes are matched to them by orthology.
Class: Metabolism > Glycan biosynthesis and metabolism

Peptidoglycan is a macromolecule made of long aminosugar strands cross-linked by short peptides. It forms the cell wall in bacteria surrounding the cytoplasmic membrane. The glycan strands are typically comprised of repeating N-acetylglucosamine (GlcNAc) and N-acetylmuramic acid (MurNAc) disaccharides. Each MurNAc is linked to a peptide of three to five amino acid residues. Disaccharide subunits are first assembled on the cytoplasmic side of the bacterial membrane on a polyisoprenoid anchor (lipid I and II). Polymerization of disaccharide subunits by transglycosylases and cross-linking of glycan strands by transpeptidases occur on the other side of the membrane. Bacterial cell wall biosynthesis inhibitors form a major class of antibiotics.

Reactions
  UDP-N-acetyl-alpha-D-glucosamine => UDP-N-acetyl-3-(1-carboxyvinyl)-D-glucosamine. Phosphoenolpyruvate + UDP-N-acetyl-alpha-D-glucosamine <=> UDP-N-acetyl-3-(1-carboxyvinyl)-D-glucosamine + Orthophosphate (R00660, EC 2.5.1.7). Catalysed by UDP-N-acetylglucosamine 1-carboxyvinyltransferase: Kfla_2498, Kfla_5039.
  UDP-N-acetyl-3-(1-carboxyvinyl)-D-glucosamine => UDP-N-acetylmuramate. UDP-N-acetylmuramate + NAD+ <=> UDP-N-acetyl-3-(1-carboxyvinyl)-D-glucosamine + NADH + H+ (R03191, EC 1.3.1.98). Catalysed by UDP-N-acetylmuramate dehydrogenase: Kfla_6181.
  UDP-N-acetylmuramate => UDP-N-acetylmuramoyl-L-alanine. ATP + UDP-N-acetylmuramate + L-Alanine <=> ADP + Orthophosphate + UDP-N-acetylmuramoyl-L-alanine (R03193, EC 6.3.2.8). Catalysed by UDP-N-acetylmuramate--alanine ligase: Kfla_2887.
  UDP-N-acetylmuramoyl-L-alanine => UDP-N-acetylmuramoyl-L-alanyl-D-glutamate. ATP + UDP-N-acetylmuramoyl-L-alanine + D-Glutamate <=> ADP + Orthophosphate + UDP-N-acetylmuramoyl-L-alanyl-D-glutamate (R02783, EC 6.3.2.9). Catalysed by UDP-N-acetylmuramoylalanine--D-glutamate ligase: Kfla_2885.
  UDP-N-acetylmuramoyl-L-alanyl-gamma-D-glutamyl-L-lysine + D-Alanyl-D-alanine => UDPMurNAc(oyl-L-Ala-D-gamma-Glu-L-Lys-D-Ala-D-Ala). ATP + UDP-N-acetylmuramoyl-L-alanyl-gamma-D-glutamyl-L-lysine + D-Alanyl-D-alanine <=> ADP + Orthophosphate + UDPMurNAc(oyl-L-Ala-D-gamma-Glu-L-Lys-D-Ala-D-Ala) (R04573, EC 6.3.2.10). Catalysed by UDP-N-acetylmuramoyl-tripeptide--D-alanyl-D-alanine ligase: Kfla_2883.
  UDPMurNAc(oyl-L-Ala-D-gamma-Glu-L-Lys-D-Ala-D-Ala) + di-trans,poly-cis-Undecaprenyl phosphate => MurAc(oyl-L-Ala-D-gamma-Glu-L-Lys-D-Ala-D-Ala)-diphospho-undecaprenol. UDPMurNAc(oyl-L-Ala-D-gamma-Glu-L-Lys-D-Ala-D-Ala) + di-trans,poly-cis-Undecaprenyl phosphate <=> UMP + MurAc(oyl-L-Ala-D-gamma-Glu-L-Lys-D-Ala-D-Ala)-diphospho-undecaprenol (R05629, EC 2.7.8.13). Catalysed by phospho-N-acetylmuramoyl-pentapeptide-transferase: Kfla_2884, Kfla_6599.
  MurAc(oyl-L-Ala-D-gamma-Glu-L-Lys-D-Ala-D-Ala)-diphospho-undecaprenol => Undecaprenyl-diphospho-N-acetylmuramoyl-(N-acetylglucosamine)-L-alanyl-gamma-D-glutamyl-L-lysyl-D-alanyl-D-alanine. MurAc(oyl-L-Ala-D-gamma-Glu-L-Lys-D-Ala-D-Ala)-diphospho-undecaprenol + UDP-N-acetyl-alpha-D-glucosamine <=> Undecaprenyl-diphospho-N-acetylmuramoyl-(N-acetylglucosamine)-L-alanyl-gamma-D-glutamyl-L-lysyl-D-alanyl-D-alanine + UDP (R05662, EC 2.4.1.227). Catalysed by UDP-N-acetylglucosamine--N-acetylmuramyl-(pentapeptide) pyrophosphoryl-undecaprenol N-acetylglucosamine transferase: Kfla_3622.
  UDP-N-acetylmuramoyl-L-alanyl-D-glutamate => UDP-N-acetylmuramoyl-L-alanyl-gamma-D-glutamyl-meso-2,6-diaminopimelate. ATP + UDP-N-acetylmuramoyl-L-alanyl-D-glutamate + meso-2,6-Diaminoheptanedioate <=> ADP + Orthophosphate + UDP-N-acetylmuramoyl-L-alanyl-gamma-D-glutamyl-meso-2,6-diaminopimelate (R02788, EC 6.3.2.13). Catalysed by UDP-N-acetylmuramoyl-L-alanyl-D-glutamate--2,6-diaminopimelate ligase: Kfla_2882.
  UDP-N-acetylmuramoyl-L-alanyl-gamma-D-glutamyl-meso-2,6-diaminopimelate + D-Alanyl-D-alanine => UDP-N-acetylmuramoyl-L-alanyl-D-glutamyl-6-carboxy-L-lysyl-D-alanyl-D-alanine. ATP + UDP-N-acetylmuramoyl-L-alanyl-gamma-D-glutamyl-meso-2,6-diaminopimelate + D-Alanyl-D-alanine <=> ADP + Orthophosphate + UDP-N-acetylmuramoyl-L-alanyl-D-glutamyl-6-carboxy-L-lysyl-D-alanyl-D-alanine (R04617, EC 6.3.2.10). Catalysed by UDP-N-acetylmuramoyl-tripeptide--D-alanyl-D-alanine ligase: Kfla_2883.
  UDP-N-acetylmuramoyl-L-alanyl-D-glutamyl-6-carboxy-L-lysyl-D-alanyl-D-alanine + di-trans,poly-cis-Undecaprenyl phosphate => Undecaprenyl-diphospho-N-acetylmuramoyl-L-alanyl-D-glutamyl-meso-2,6-diaminopimeloyl-D-alanyl-D-alanine. UDP-N-acetylmuramoyl-L-alanyl-D-glutamyl-6-carboxy-L-lysyl-D-alanyl-D-alanine + di-trans,poly-cis-Undecaprenyl phosphate <=> UMP + Undecaprenyl-diphospho-N-acetylmuramoyl-L-alanyl-D-glutamyl-meso-2,6-diaminopimeloyl-D-alanyl-D-alanine (R05630, EC 2.7.8.13). Catalysed by phospho-N-acetylmuramoyl-pentapeptide-transferase: Kfla_2884, Kfla_6599.
  Undecaprenyl-diphospho-N-acetylmuramoyl-L-alanyl-D-glutamyl-meso-2,6-diaminopimeloyl-D-alanyl-D-alanine => Undecaprenyl-diphospho-N-acetylmuramoyl-(N-acetylglucosamine)-L-alanyl-D-glutamyl-meso-2,6-diaminopimeloyl-D-alanyl-D-alanine. Undecaprenyl-diphospho-N-acetylmuramoyl-L-alanyl-D-glutamyl-meso-2,6-diaminopimeloyl-D-alanyl-D-alanine + UDP-N-acetyl-alpha-D-glucosamine <=> Undecaprenyl-diphospho-N-acetylmuramoyl-(N-acetylglucosamine)-L-alanyl-D-glutamyl-meso-2,6-diaminopimeloyl-D-alanyl-D-alanine + UDP (R05032, EC 2.4.1.227). Catalysed by UDP-N-acetylglucosamine--N-acetylmuramyl-(pentapeptide) pyrophosphoryl-undecaprenol N-acetylglucosamine transferase: Kfla_3622.
  UDP-N-acetyl-3-(1-carboxyvinyl)-D-glucosamine => UDP-N-acetylmuramate. UDP-N-acetylmuramate + NADP+ <=> UDP-N-acetyl-3-(1-carboxyvinyl)-D-glucosamine + NADPH + H+ (R03192, EC 1.3.1.98). Catalysed by UDP-N-acetylmuramate dehydrogenase: Kfla_6181.
  D-Alanine <=> D-Alanyl-D-alanine. ATP + 2 D-Alanine <=> ADP + Orthophosphate + D-Alanyl-D-alanine (R01150, EC 6.3.2.4). Catalysed by D-alanine-D-alanine ligase: Kfla_0784, Kfla_4838, Kfla_7073.
  di-trans,poly-cis-Undecaprenyl diphosphate => di-trans,poly-cis-Undecaprenyl phosphate. di-trans,poly-cis-Undecaprenyl diphosphate + H2O <=> di-trans,poly-cis-Undecaprenyl phosphate + Orthophosphate (R05627, EC 3.6.1.27). Catalysed by undecaprenyl-diphosphatase: Kfla_3811.

Other genes on the map
  Kfla_0062: cell cycle protein [K03588; EC 2.4.99.28]
  Kfla_2886: cell division protein FtsW [K03588; EC 2.4.99.28]
  Kfla_2303: rod shape-determining protein RodA [K05837; EC 2.4.99.28]
  Kfla_2302: penicillin-binding protein 2 [K05515; EC 3.4.16.4]
  Kfla_2880: Peptidoglycan glycosyltransferase [K03587; EC 3.4.16.4]
  Kfla_0061: Peptidoglycan glycosyltransferase [K05364]
  Kfla_1323: peptidase S11 D-alanyl-D-alanine carboxypeptidase 1 [K07258; EC 3.4.16.4]
  Kfla_3047: D-alanyl-D-alaninecarboxypeptidase/D-alanyl-D-alanine-endopeptidase [K07259; EC 3.4.16.4, 3.4.21.-]
  Kfla_6472: D-alanyl-D-alaninecarboxypeptidase/D-alanyl-D-alanine-endopeptidase [K07259; EC 3.4.16.4, 3.4.21.-]
  Kfla_0880: peptidase M15B and M15C DD-carboxypeptidase VanY/endolysin [K07260; EC 3.4.17.14]
  Kfla_3626: peptidase M15B and M15C DD-carboxypeptidase VanY/endolysin [K07260; EC 3.4.17.14]
